EMBL GEMs Terasakiella pusilla DSM 6293: Valine, leucine, and isoleucine metabolism
Organism: Terasakiella pusilla DSM 6293
20 reactions and 18 genes.
The model file names no subsystems; reactions are grouped by the subsystem or pathway that their identifiers have in BiGG, VMH, KEGG or MetaCyc, so a group may be only a fragment of its pathway.

reaction | equation | compartment | EC | gene rule | PMID
3-hydroxyisobutyryl-CoA hydrolase | H2O + (S)-3-Hydroxyisobutyryl-CoA -> Coenzyme A + H+ + 3-Hydroxy-2-methylpropanoate | cytosol | 3.1.2.4 | WP_028880498.1 | -
3-hydroxyisobutyrate dehydrogenase | Nicotinamide adenine dinucleotide + 3-Hydroxy-2-methylpropanoate -> H+ + Nicotinamide adenine dinucleotide - reduced + (S)-Methylmalonate semialdehyde | cytosol | 1.1.1.35 | - | -
2-aceto-2-hydroxybutanoate synthase | 2-Oxobutanoate + H+ + Pyruvate -> (S)-2-Aceto-2-hydroxybutanoate + CO2 | cytosol | 2.2.1.6 | WP_028878221.1 and WP_028878222.1 | -
Ketol-acid reductoisomerase (2-Acetolactate) | (S)-2-Aceto-2-hydroxybutanoate + H+ + Nicotinamide adenine dinucleotide phosphate - reduced <-> (R)-2,3-Dihydroxy-3-methylpentanoate + Nicotinamide adenine dinucleotide phosphate | cytosol | 1.1.1.86 | WP_028878223.1 | -
Dihydroxy-acid dehydratase (2,3-dihydroxy-3-methylpentanoate) | (R)-2,3-Dihydroxy-3-methylpentanoate -> (S)-3-Methyl-2-oxopentanoate + H2O | cytosol | 4.2.1.9 | WP_028878384.1 or WP_038013018.1 | -
Isoleucine transaminase | 2-Oxoglutarate + L-Isoleucine <-> (S)-3-Methyl-2-oxopentanoate + L-Glutamate | cytosol | 2.6.1.42 | WP_028879969.1 or WP_028879989.1 or WP_028880546.1 | -
Leucine transaminase | 2-Oxoglutarate + L-Leucine <-> 4-Methyl-2-oxopentanoate + L-Glutamate | cytosol | 2.6.1.67 | WP_028879989.1 | -
Leucine transaminase (irreversible) | 4-Methyl-2-oxopentanoate + L-Glutamate -> 2-Oxoglutarate + L-Leucine | cytosol | 2.6.1.67 | WP_028879969.1 or WP_028880546.1 | -
Valine transaminase | 2-Oxoglutarate + L-Valine <-> 3-Methyl-2-oxobutanoate + L-Glutamate | cytosol | 2.6.1.6 | WP_028879969.1 or WP_028879989.1 or WP_028880546.1 | -
2-isopropylmalate synthase | 3-Methyl-2-oxobutanoate + Acetyl-CoA + H2O -> 3-Carboxy-3-hydroxy-4-methylpentanoate + Coenzyme A + H+ | cytosol | 2.3.3.13 | WP_028878308.1 or WP_038012818.1 | -
2-isopropylmalate hydratase | 2-Isopropylmaleate + H2O <-> 3-Carboxy-3-hydroxy-4-methylpentanoate | cytosol | 4.2.1.33 | WP_028877792.1 or (WP_028877791.1 and WP_028877792.1) or (WP_028877792.1 and WP_028878931.1) or (WP_028878931.1 and WP_028878932.1) | -
Valine dehydrogenase | H2O + Nicotinamide adenine dinucleotide + L-Valine <-> 3-Methyl-2-oxobutanoate + H+ + Nicotinamide adenine dinucleotide - reduced + Ammonium | cytosol | 1.4.1.23, 1.4.1.9 | WP_051609743.1 | -
L leucine dehydrogenase | H2O + L-Leucine + Nicotinamide adenine dinucleotide <-> 4-Methyl-2-oxopentanoate + H+ + Nicotinamide adenine dinucleotide - reduced + Ammonium | cytosol | 1.4.1.9 | WP_051609743.1 | -
Acetolactate synthase | H+ + 2 Pyruvate -> (S)-2-Acetolactate + CO2 | cytosol | 2.2.1.6 | WP_028878221.1 and WP_028878222.1 | -
Ketol-acid reductoisomerase (2,3-dihydroxy-3-methylbutanoate) | (R)-2,3-Dihydroxy-3-methylbutanoate + Nicotinamide adenine dinucleotide phosphate <-> (S)-2-Acetolactate + H+ + Nicotinamide adenine dinucleotide phosphate - reduced | cytosol | 1.1.1.86 | WP_028878223.1 | -
Acyl CoA dehydrogenase  isobutyryl CoA | O2 + 2 Isobutyryl-CoA -> 2 H2O + 2 2-Methylprop-2-enoyl-CoA | cytosol | 1.3.99.2 | WP_028878793.1 | -
Dihydroxy-acid dehydratase (2,3-dihydroxy-3-methylbutanoate) | (R)-2,3-Dihydroxy-3-methylbutanoate -> 3-Methyl-2-oxobutanoate + H2O | cytosol | 4.2.1.9 | WP_028878384.1 or WP_038013018.1 | -
3-isopropylmalate dehydrogenase | 3-Carboxy-2-hydroxy-4-methylpentanoate + Nicotinamide adenine dinucleotide -> 3-Carboxy-4-methyl-2-oxopentanoate + H+ + Nicotinamide adenine dinucleotide - reduced | cytosol | 1.1.1.85 | WP_028877790.1 | -
2-Oxo-4-methyl-3-carboxypentanoate decarboxylation | 3-Carboxy-4-methyl-2-oxopentanoate + H+ -> 4-Methyl-2-oxopentanoate + CO2 | cytosol | 1.1.1.85 | none (spontaneous) | -
3-isopropylmalate dehydratase | 3-Carboxy-2-hydroxy-4-methylpentanoate <-> 2-Isopropylmaleate + H2O | cytosol | 4.2.1.33 | WP_028877792.1 or (WP_028877791.1 and WP_028877792.1) or (WP_028877792.1 and WP_028878931.1) or (WP_028878931.1 and WP_028878932.1) | -